A KEGG organism pathway
Organism: Epinephelus lanceolatus (giant grouper) (Eukaryotes > Animals > Fishes > other Teleostei)
The steps and any description are KEGG's general ones. This genome's genes are matched to them by orthology.

[Reaction sequence 1]
(1) Propanoyl-CoA => (S)-Methylmalonyl-CoA. ATP + Propanoyl-CoA + HCO3- <=> ADP + Orthophosphate + (S)-Methylmalonyl-CoA (R01859, EC 6.4.1.3). Catalysed by propionyl-CoA carboxylase alpha subunit: pcca (117248611); propionyl-CoA carboxylase beta subunit: pccb (117247854).
(2) (S)-Methylmalonyl-CoA <=> (R)-Methylmalonyl-CoA. (R)-Methylmalonyl-CoA <=> (S)-Methylmalonyl-CoA (R02765, EC 5.1.99.1). Catalysed by methylmalonyl-CoA/ethylmalonyl-CoA epimerase: mcee (117260216).
(3) (R)-Methylmalonyl-CoA <=> Succinyl-CoA (R00833, EC 5.4.99.2). Catalysed by methylmalonyl-CoA mutase: mmut (117270915).

[Reaction sequence 2 (genes listed for only part of it)]
(1) Propanoyl-CoA <=> Propenoyl-CoA. Electron-transferring flavoprotein + Propanoyl-CoA <=> Reduced electron-transferring flavoprotein + Propenoyl-CoA (R04432, EC 1.3.8.1). Catalysed by butyryl-CoA dehydrogenase: acads (117269235). Alternatively: Propanoyl-CoA + Oxygen <=> Propenoyl-CoA + Hydrogen peroxide (R12356, EC 1.3.3.6). Catalysed by acyl-CoA oxidase: acox3 (117245658), acox1 (117254839).
(2) Propenoyl-CoA <=> 3-Hydroxypropionyl-CoA. 3-Hydroxypropionyl-CoA <=> Propenoyl-CoA + H2O (R03045, EC 4.2.1.17). Catalysed by enoyl-CoA hydratase: echs1 (117247973); enoyl-CoA hydratase / 3-hydroxyacyl-CoA dehydrogenase / 3,2-trans-enoyl-CoA isomerase: ehhadh (117251679); enoyl-CoA hydratase / long-chain 3-hydroxyacyl-CoA dehydrogenase: hadhab (117267492), hadhaa (117271127).
(3) 3-Hydroxypropionyl-CoA => 3-Hydroxypropanoate. 3-Hydroxypropanoate + CoA <=> 3-Hydroxypropionyl-CoA + H2O (R03158, EC 3.1.2.4). Catalysed by 3-hydroxyisobutyryl-CoA hydrolase: hibch (117251329).
(4) 3-Hydroxypropanoate <=> 3-Oxopropanoate. Reaction R01608. No gene is listed for this step.
(5) 3-Oxopropanoate => Acetyl-CoA. 3-Oxopropanoate + CoA + NAD+ <=> Acetyl-CoA + CO2 + NADH + H+ (R00705, EC 1.2.1.18, 1.2.1.27). Catalysed by malonate-semialdehyde dehydrogenase (acetylating) / methylmalonate-semialdehyde dehydrogenase: aldh6a1 (117267095), 117271215. Alternatively: 3-Oxopropanoate + CoA + NADP+ <=> Acetyl-CoA + CO2 + NADPH + H+ (R00706, EC 1.2.1.18). Catalysed by malonate-semialdehyde dehydrogenase (acetylating) / methylmalonate-semialdehyde dehydrogenase: aldh6a1, 117271215.

[Further reactions]
Propanoyl-CoA <=> Propionyladenylate. Propionyladenylate + CoA <=> AMP + Propanoyl-CoA (R00926, EC 6.2.1.1, 6.2.1.17). Catalysed by acetyl-CoA synthetase: acss1 (117248715), acss2 (117258180), 117270692, acss2l (117271899); propionyl-CoA synthetase: acss3 (117249362).
Propionyladenylate <=> Propanoate. ATP + Propanoate <=> Diphosphate + Propionyladenylate (R01354, EC 6.2.1.1, 6.2.1.17). Catalysed by acetyl-CoA synthetase: acss1, acss2, 117270692, acss2l; propionyl-CoA synthetase: acss3.
Thiamin diphosphate + 2-Oxobutanoate => 2-(alpha-Hydroxypropyl)thiamine diphosphate. 2-Oxobutanoate + Thiamin diphosphate <=> 2-(alpha-Hydroxypropyl)thiamine diphosphate + CO2 (R10996, EC 1.2.4.4). Catalysed by 2-oxoisovalerate dehydrogenase E1 component subunit alpha: bckdha (117259641); 2-oxoisovalerate dehydrogenase E1 component subunit beta: bckdhb (117265354).
2-(alpha-Hydroxypropyl)thiamine diphosphate + Enzyme N6-(lipoyl)lysine <=> Enzyme N6-(S-propyldihydrolipoyl)lysine + Thiamin diphosphate (R10997, EC 1.2.4.4). Catalysed by 2-oxoisovalerate dehydrogenase E1 component subunit alpha: bckdha; 2-oxoisovalerate dehydrogenase E1 component subunit beta: bckdhb.
Enzyme N6-(S-propyldihydrolipoyl)lysine => Enzyme N6-(dihydrolipoyl)lysine + Propanoyl-CoA. Propanoyl-CoA + Enzyme N6-(dihydrolipoyl)lysine <=> CoA + Enzyme N6-(S-propyldihydrolipoyl)lysine (R10998, EC 2.3.1.168). Catalysed by 2-oxoisovalerate dehydrogenase E2 component (dihydrolipoyl transacylase): dbt (117254078).
Enzyme N6-(dihydrolipoyl)lysine => Enzyme N6-(lipoyl)lysine. Enzyme N6-(dihydrolipoyl)lysine + NAD+ <=> Enzyme N6-(lipoyl)lysine + NADH + H+ (R07618, EC 1.8.1.4). Catalysed by dihydrolipoyl dehydrogenase: dld (117261993).
beta-Alanine <=> 3-Oxopropanoate. beta-Alanine + 2-Oxoglutarate <=> 3-Oxopropanoate + L-Glutamate (R00908, EC 2.6.1.19). Catalysed by 4-aminobutyrate aminotransferase / (S)-3-amino-2-methylpropionate transaminase: abat (117267852).
Acetyl-CoA => Malonyl-CoA. ATP + Acetyl-CoA + HCO3- <=> ADP + Orthophosphate + Malonyl-CoA (R00742, EC 6.4.1.2). Catalysed by acetyl-CoA carboxylase / biotin carboxylase 2: acacb (117252866); acetyl-CoA carboxylase / biotin carboxylase 1: acaca (117247320).
Malonyl-CoA => Acetyl-CoA. Malonyl-CoA <=> Acetyl-CoA + CO2 (R00233, EC 4.1.1.9). Catalysed by malonyl-CoA decarboxylase: mlycd (117262686).
(S)-Methylmalonyl-CoA => Propanoyl-CoA. (S)-Methylmalonyl-CoA <=> Propanoyl-CoA + CO2 (R00923, EC 4.1.1.-). Catalysed by ethylmalonyl-CoA/methylmalonyl-CoA decarboxylase: echdc1 (117265535).
(S)-Methylmalonate semialdehyde => Propanoyl-CoA. (S)-Methylmalonate semialdehyde + CoA + NAD+ <=> Propanoyl-CoA + CO2 + NADH + H+ (R00935, EC 1.2.1.27). Catalysed by malonate-semialdehyde dehydrogenase (acetylating) / methylmalonate-semialdehyde dehydrogenase: aldh6a1, 117271215.
Succinate <=> Succinyl-CoA. GTP + Succinate + CoA <=> GDP + Orthophosphate + Succinyl-CoA (R00432, EC 6.2.1.4). Catalysed by succinyl-CoA synthetase alpha subunit: suclg1 (117255991); succinyl-CoA synthetase beta subunit: sucla2 (117251303), suclg2 (117257197).
2-Hydroxybutanoic acid <=> 2-Oxobutanoate. 2-Hydroxybutanoic acid + NAD+ <=> 2-Oxobutanoate + NADH + H+ (R01000, EC 1.1.1.27). Catalysed by L-lactate dehydrogenase: ldhba (117249373), ldha (117261845), ldhbb (117262470).

Name of this pathway: Propanoate metabolism - Epinephelus lanceolatus (giant grouper)
KEGG pathway ely00640
Class: Metabolism > Carbohydrate metabolism

[Modules complete in this genome]
Propanoyl-CoA metabolism, propanoyl-CoA => succinyl-CoA (M00741)
